Organism: Serinibacter salmoneus. Proteins placed by automatic annotation (unreviewed entries).

Member: glucosamine-1-phosphate N-acetyltransferase (EC 2.3.1.157); UDP-N-acetylglucosamine diphosphorylase (EC 2.7.7.23). Genes: glmU (ATL40_2078, A0A2A9D197)
  alpha-D-glucosamine 1-phosphate + acetyl-CoA = N-acetyl-alpha-D-glucosamine 1-phosphate + CoA + H(+) [RHEA:13725]
  N-acetyl-alpha-D-glucosamine 1-phosphate + UTP + H(+) = UDP-N-acetyl-alpha-D-glucosamine + diphosphate [RHEA:13509]

Pathway: LPS lipid A biosynthesis (bacterial outer membrane biogenesis) in Serinibacter salmoneus.
